# Protein homeostasis > ubiquitin-proteasome system > ubiquitin-fold protein conjugation > Cullin-based ubiquitylation complexes

Organism: Dioscorea dumetorum
Source: MapMan bin assignment (PLAZA 5.0)

Protein homeostasis > ubiquitin-proteasome system > ubiquitin-fold protein conjugation > Cullin-based ubiquitylation complexes > SKP1-CUL1-FBX (SCF) E3 ubiquitin ligase complexes (92):
DDU002G0330, DDU002G0568, DDU002G0618, DDU049G0336, DDU060G0004, DDU062G0001, DDU077G0010, DDU080G0006, DDU082G0021, DDU152G0013, DDU209G0003, DDU221G0002, DDU229G0003, DDU230G0009, DDU231G0010, DDU240G0022, DDU241G0018, DDU256G0449, DDU258G0007, DDU259G0023, DDU269G0001, DDU272G0296, DDU272G0324, DDU272G0568, DDU273G0001,
DDU274G0102, DDU274G0357, DDU274G0368, DDU274G0391, DDU274G0600, DDU274G0606, DDU314G0066, DDU314G0269, DDU314G0454, DDU319G0015, DDU323G0046, DDU327G0012, DDU367G0001, DDU407G0211, DDU407G0526, DDU421G0026, DDU429G0005, DDU430G0048, DDU445G0119, DDU469G0224, DDU473G0035, DDU473G0131, DDU474G0006, DDU479G0082, DDU479G0278,
DDU479G0291, DDU482G0093, DDU494G0012, DDU506G0332, DDU509G0266, DDU512G0077, DDU512G0291, DDU524G0028, DDU524G0465, DDU546G0007, DDU550G0726, DDU556G0011, DDU556G0042, DDU556G0692, DDU556G1183, DDU556G1335, DDU565G0358, DDU613G0820, DDU618G0013, DDU643G0098, DDU643G0101, DDU643G0109, DDU681G0221, DDU689G0120, DDU689G0460,
DDU693G0243, DDU693G0552, DDU711G0008, DDU728G0014, DDU739G0230, DDU775G0016, DDU775G0215, DDU775G0334, DDU779G0014, DDU867G0002, DDU879G0046, DDU879G0154, DDU888G0014, DDU902G0009, DDU904G0018, DDU909G0001, DDU911G0011

Protein homeostasis > ubiquitin-proteasome system > ubiquitin-fold protein conjugation > Cullin-based ubiquitylation complexes > CUL3-BTB E3 ubiquitin ligase complexes (31):
DDU335G0010, DDU801G0364, DDU389G0039, DDU470G0005, DDU463G0018, DDU506G0199, DDU659G0002, DDU503G0020, DDU388G0012, DDU743G0199, DDU049G0147, DDU440G0217, DDU556G0035, DDU739G0419, DDU565G0148, DDU232G0004, DDU272G0400, DDU879G0036, DDU576G0012, DDU273G0279, DDU274G0624, DDU274G0090, DDU879G0418, DDU848G0009, DDU473G0256,
DDU556G0068, DDU801G0079, DDU314G0108, DDU041G0006, DDU002G0368, DDU506G0050

Protein homeostasis > ubiquitin-proteasome system > ubiquitin-fold protein conjugation > Cullin-based ubiquitylation complexes > CUL4-DDB1 E3 ubiquitin ligase complexes (16):
- DDU135G0012
- DDU172G0007
- DDU226G0006
- DDU245G0005
- DDU246G0016
- DDU272G0154
- DDU272G0422
- DDU407G0240
- DDU421G0025
- DDU500G0069
- DDU521G0129
- DDU613G0259
- DDU693G0195
- DDU818G0003
- DDU914G0234
- DDU914G0253

Identifier: 19.2.2.8
Parent bin: Protein homeostasis > ubiquitin-proteasome system > ubiquitin-fold protein conjugation
Child terms with annotated genes: Protein homeostasis > ubiquitin-proteasome system > ubiquitin-fold protein conjugation > Cullin-based ubiquitylation complexes > SKP1-CUL1-FBX (SCF) E3 ubiquitin ligase complexes (92); Protein homeostasis > ubiquitin-proteasome system > ubiquitin-fold protein conjugation > Cullin-based ubiquitylation complexes > CUL3-BTB E3 ubiquitin ligase complexes (31); Protein homeostasis > ubiquitin-proteasome system > ubiquitin-fold protein conjugation > Cullin-based ubiquitylation complexes > CUL4-DDB1 E3 ubiquitin ligase complexes (16)
